Organism: Ficus carica

Inferred computationally, by protein orthology, from the curated rice pathway; names of forms and residue numbers follow that pathway's proteins.

Steps:

(1) homogalacturonan + UDP-xyl => xylogalacturonan + UDP
Inputs: homogalacturonan + UDP-Xyl
Outputs: xylogalacturonan + UDP
Takes place in: Golgi lumen
Enzyme or catalyst: xylosyltransferase, UDP-xylosyltransferase activity
Where:
  UDP-Xyl = UDP-alpha-D-xylose(2-)
  xylosyltransferase = any of Homologues of XGD like (LOC_Os06g46700), Homologues of XGD like (LOC_Os07g09050)
  Homologues of XGD like (LOC_Os06g46700) = any of FCD_00017960, FCD_00011055, FCD_00031048, FCD_00017958
  Homologues of XGD like (LOC_Os07g09050) = any of FCD_00014018, FCD_00014019, FCD_00014020, FCD_00022438, FCD_00005391

Participating genes (9): FCD_00005391, FCD_00011055, FCD_00014018, FCD_00014019, FCD_00014020, FCD_00017958, FCD_00017960, FCD_00022438, FCD_00031048

These steps make up the pathway: Xylogalacturonan biosynthesis
Plant Reactome R-FCR-5655010; GO: xylogalacturonan metabolic process (GO:0010398)

Part of: Carbohydrate metabolism